A KEGG organism pathway
Organism: Clostridium tetani 12124569 (Prokaryotes > Bacteria > Clostridia > Clostridium)
Genes are placed on KEGG's reference pathway by orthology. The organism may not use every step.

## Reactions
  L-Formylkynurenine => L-Kynurenine. L-Formylkynurenine + H2O <=> Formate + L-Kynurenine (R01959, EC 3.5.1.9). Catalysed by arylformamidase: BN906_02009.
  L-Tryptophan => Indole. L-Tryptophan + H2O <=> Indole + Pyruvate + Ammonia (R00673, EC 4.1.99.1). Catalysed by tryptophanase: tnaA (BN906_01677).
  Indole-3-acetaldehyde => Indole-3-acetate. Indole-3-acetaldehyde + NAD+ + H2O <=> Indole-3-acetate + NADH + H+ (R02678, EC 1.2.1.3). Catalysed by aldehyde dehydrogenase (NAD+): ywdH (BN906_02770).
  Formylanthranilate => Anthranilate. Formylanthranilate + H2O <=> Formate + Anthranilate (R00988, EC 3.5.1.9). Catalysed by arylformamidase: BN906_02009.
  2-Oxoadipate => Glutaryl-CoA. 2-Oxoadipate + CoA + NAD+ <=> Glutaryl-CoA + CO2 + NADH + H+ (R01933, EC 1.2.1.-). Catalysed by dihydrolipoyl dehydrogenase: BN906_02244.
  Acetoacetyl-CoA => Acetyl-CoA. 2 Acetyl-CoA <=> CoA + Acetoacetyl-CoA (R00238, EC 2.3.1.9). Catalysed by acetyl-CoA C-acetyltransferase: BN906_00325.
  5-Hydroxy-N-formylkynurenine => 5-Hydroxykynurenine. 5-Hydroxy-N-formylkynurenine + H2O <=> 5-Hydroxykynurenine + Formate (R04911, EC 3.5.1.9). Catalysed by arylformamidase: BN906_02009.
  5-Hydroxyindoleacetaldehyde => 5-Hydroxyindoleacetate. 5-Hydroxyindoleacetaldehyde + NAD+ + H2O <=> 5-Hydroxyindoleacetate + H+ + NADH (R04903, EC 1.2.1.3). Catalysed by aldehyde dehydrogenase (NAD+): ywdH.

The pathway described above: Tryptophan metabolism - Clostridium tetani 12124569
KEGG pathway ctet00380
Class: Metabolism > Amino acid metabolism
